Organism: Populus trichocarpa
Source: PlantGSEA

Genes (2):
- Potri.019G056500
- Potri.013G083400

Gene set: KEGG_KUP_SYSTEM_POTASSIUM_UPTAKE_PROTEIN
KUP system potassium uptake protein
